Cell Envelope Biosynthesis in Actinoplanes rectilineatus NRRL B 16090
Subsystem of EMBL GEMs Actinoplanes rectilineatus NRRL B 16090, a genome-scale metabolic model of Actinoplanes rectilineatus NRRL B 16090. It holds 108 reactions and 56 genes.
The model file names no subsystems; reactions are grouped by the subsystem or pathway that their identifiers have in BiGG, VMH, KEGG or MetaCyc, so a group may be only a fragment of its pathway.

1. 3-oxoacyl-[acyl-carrier-protein] reductase (n-C4:0) (3OAR40), EC 1.1.1.100
   Acetoacetyl-ACP + H+ + NADPH <=> (3R)-3-Hydroxyacyl-[acyl-carrier protein] + NADP+  (cytosol)
   Genes: WP_045740605.1 or WP_045740747.1 or WP_045745821.1 or WP_045746050.1 or WP_045746234.1

2. 3-hydroxyacyl-[acyl-carrier-protein] dehydratase (n-C4:0) (3HAD40), EC 4.2.1.58
   (3R)-3-Hydroxyacyl-[acyl-carrier protein] => But-2-enoyl-[acyl-carrier protein] + H2O  (cytosol)

3. Enoyl-[acyl-carrier-protein] reductase (NADPH) (n-C4:0) (EAR40y), EC 2.3.1.86
   But-2-enoyl-[acyl-carrier protein] + H+ + NADPH => Butyryl-ACP (n-C4:0ACP) + NADP+  (cytosol)

4. 3-oxoacyl-[acyl-carrier-protein] synthase (n-C6:0) (3OAS60), EC 2.3.1.86
   Butyryl-ACP (n-C4:0ACP) + H+ + Malonyl-[acyl-carrier protein] => 3-Oxohexanoyl-[acyl-carrier protein] + Acyl carrier protein + CO2  (cytosol)
   Genes: WP_045740744.1 or WP_045740746.1 or WP_045742324.1 or WP_045743473.1

5. 3-oxoacyl-[acyl-carrier-protein] reductase (n-C6:0) (3OAR60), EC 2.3.1.86
   3-Oxohexanoyl-[acyl-carrier protein] + H+ + NADPH <=> (R)-3-Hydroxyhexanoyl-[acyl-carrier protein] + NADP+  (cytosol)
   Genes: WP_045740605.1 or WP_045740747.1 or WP_045745821.1 or WP_045746050.1 or WP_045746234.1

6. 3-hydroxyacyl-[acyl-carrier-protein] dehydratase (n-C6:0) (3HAD60), EC 4.2.1.59
   (R)-3-Hydroxyhexanoyl-[acyl-carrier protein] => H2O + Trans-Hex-2-enoyl-[acyl-carrier protein]  (cytosol)

7. Enoyl-[acyl-carrier-protein] reductase (NADH) (n-C6:0) (EAR60x), EC 2.3.1.-
   H+ + NADH + Trans-Hex-2-enoyl-[acyl-carrier protein] => Hexanoyl-ACP (n-C6:0ACP) + NAD+  (cytosol)

8. 3-oxoacyl-[acyl-carrier-protein] synthase (n-C8:0) (3OAS80), EC 2.3.1.86
   H+ + Hexanoyl-ACP (n-C6:0ACP) + Malonyl-[acyl-carrier protein] => 3-Oxooctanoyl-[acyl-carrier protein] + Acyl carrier protein + CO2  (cytosol)
   Genes: WP_045740744.1 or WP_045740746.1 or WP_045742324.1 or WP_045743473.1

9. 3-oxoacyl-[acyl-carrier-protein] reductase (n-C8:0) (3OAR80), EC 2.3.1.86
   3-Oxooctanoyl-[acyl-carrier protein] + H+ + NADPH <=> (R)-3-Hydroxyoctanoyl-[acyl-carrier protein] + NADP+  (cytosol)
   Genes: WP_045740605.1 or WP_045740747.1 or WP_045745821.1 or WP_045746050.1 or WP_045746234.1

10. Acyl-[acyl-carrier-protein] synthetase (n-C14:0) (AACPS1), EC 6.2.1.20
   Acyl carrier protein + ATP + Tetradecanoate (n-C14:0) => AMP + Myristoyl-ACP (n-C14:0ACP) + Diphosphate  (cytosol)
   Genes: WP_083448818.1

11. 3-oxoacyl-[acyl-carrier-protein] synthase (n-C16:0) (3OAS160), EC 2.3.1.86
   H+ + Malonyl-[acyl-carrier protein] + Myristoyl-ACP (n-C14:0ACP) => 3-Oxohexadecanoyl-[acyl-carrier protein] + Acyl carrier protein + CO2  (cytosol)
   Genes: WP_045740744.1 or WP_045740746.1 or WP_045742324.1 or WP_045743473.1

12. 3-oxoacyl-[acyl-carrier-protein] reductase (n-C16:0) (3OAR160), EC 2.3.1.86
   3-Oxohexadecanoyl-[acyl-carrier protein] + H+ + NADPH <=> R-3-hydroxypalmitoyl-[acyl-carrier protein] + NADP+  (cytosol)
   Genes: WP_045740605.1 or WP_045740747.1 or WP_045745821.1 or WP_045746050.1 or WP_045746234.1

13. 3-hydroxyacyl-[acyl-carrier-protein] dehydratase (n-C16:0) (3HAD160), EC 4.2.1.59
   R-3-hydroxypalmitoyl-[acyl-carrier protein] => H2O + Trans-Hexadec-2-enoyl-[acyl-carrier protein]  (cytosol)

14. Enoyl-[acyl-carrier-protein] reductase (NADH) (n-C16:0) (EAR160x), EC 1.3.1.9
   H+ + NADH + Trans-Hexadec-2-enoyl-[acyl-carrier protein] => NAD+ + Palmitoyl-ACP (n-C16:0ACP)  (cytosol)

15. 3-oxoacyl-[acyl-carrier-protein] synthase (n-C18:0) (3OAS180), EC 2.3.1.41
   H+ + Malonyl-[acyl-carrier protein] + Palmitoyl-ACP (n-C16:0ACP) => 3-Oxooctadecanoyl-[acyl-carrier protein] + Acyl carrier protein + CO2  (cytosol)
   Genes: WP_045740744.1 or WP_045740746.1 or WP_045742324.1

16. 3-oxoacyl-[acyl-carrier-protein] reductase (n-C18:0) (3OAR180), EC 1.1.1.100
   3-Oxooctadecanoyl-[acyl-carrier protein] + H+ + NADPH <=> (R)-3-Hydroxyoctadecanoyl-[acyl-carrier protein] + NADP+  (cytosol)
   Genes: WP_045740605.1 or WP_045740747.1 or WP_045745821.1 or WP_045746050.1 or WP_045746234.1

17. 3-hydroxyacyl-[acyl-carrier-protein] dehydratase (n-C18:0) (3HAD180), EC 4.2.1.61
   (R)-3-Hydroxyoctadecanoyl-[acyl-carrier protein] => H2O + Trans-octadec-2-enoyl-[acyl-carrier protein]  (cytosol)

18. Enoyl-[acyl-carrier-protein] reductase (NADH) (n-C18:0) (EAR180x), EC 1.3.1.9
   H+ + NADH + Trans-octadec-2-enoyl-[acyl-carrier protein] => NAD+ + Octadecanoyl-ACP (n-C18:0ACP)  (cytosol)

19. Acyl-[acyl-carrier-protein] synthetase  (n-C14:1) (AACPS2), EC 6.2.1.20
   Acyl carrier protein + ATP + Tetradecenoate (n-C14:1) => AMP + Diphosphate + Cis-tetradec-7-enoyl-[acyl-carrier protein] (n-C14:1)  (cytosol)
   Genes: WP_083448818.1

20. 3-oxoacyl-[acyl-carrier-protein] synthase (n-C16:1) (3OAS161), EC 2.3.1.41
   H+ + Malonyl-[acyl-carrier protein] + Cis-tetradec-7-enoyl-[acyl-carrier protein] (n-C14:1) => 3-oxo-cis-palm-9-eoyl-[acyl-carrier protein] + Acyl carrier protein + CO2  (cytosol)
   Genes: WP_045740744.1 or WP_045740746.1 or WP_045742324.1

21. 3-oxoacyl-[acyl-carrier-protein] reductase (n-C16:1) (3OAR161), EC 1.1.1.100
   3-oxo-cis-palm-9-eoyl-[acyl-carrier protein] + H+ + NADPH => (R)-3-hydroxy-cis-palm-9-eoyl-[acyl-carrier protein] + NADP+  (cytosol)
   Genes: WP_045740605.1 or WP_045740747.1 or WP_045745821.1 or WP_045746050.1 or WP_045746234.1

22. 3-hydroxyacyl-[acyl-carrier-protein] dehydratase (n-C16:1) (3HAD161), EC 4.2.1.61
   (R)-3-hydroxy-cis-palm-9-eoyl-[acyl-carrier protein] => H2O + Trans-3-cis-9-palmitoleoyl-[acyl-carrier protein]  (cytosol)

23. Enoyl-[acyl-carrier-protein] reductase (NADH) (n-C16:1) (EAR161x), EC 1.3.1.9
   H+ + NADH + Trans-3-cis-9-palmitoleoyl-[acyl-carrier protein] => Cis-hexadec-9-enoyl-[acyl-carrier protein] (n-C16:1) + NAD+  (cytosol)

24. 3-oxoacyl-[acyl-carrier-protein] synthase (n-C18:1) (3OAS181), EC 2.3.1.179
   H+ + Cis-hexadec-9-enoyl-[acyl-carrier protein] (n-C16:1) + Malonyl-[acyl-carrier protein] => 3-oxo-cis-vacc-11-enoyl-[acyl-carrier protein] + Acyl carrier protein + CO2  (cytosol)
   Genes: WP_045740744.1 or WP_045740746.1 or WP_045742324.1

25. 3-oxoacyl-[acyl-carrier-protein] reductase (n-C18:1) (3OAR181), EC 1.1.1.100
   3-oxo-cis-vacc-11-enoyl-[acyl-carrier protein] + H+ + NADPH => (R)-3-hydroxy-cis-vacc-11-enoyl-[acyl-carrier protein] + NADP+  (cytosol)
   Genes: WP_045740605.1 or WP_045740747.1 or WP_045745821.1 or WP_045746050.1 or WP_045746234.1

26. 3-hydroxyacyl-[acyl-carrier-protein] dehydratase (n-C18:1) (3HAD181), EC 4.2.1.61
   (R)-3-hydroxy-cis-vacc-11-enoyl-[acyl-carrier protein] => H2O + Trans-3-cis-11-vacceoyl-[acyl-carrier protein]  (cytosol)

27. Enoyl-[acyl-carrier-protein] reductase (NADH) (n-C18:1) (EAR181x), EC 1.3.1.9
   H+ + NADH + Trans-3-cis-11-vacceoyl-[acyl-carrier protein] => NAD+ + Cis-octadec-11-enoyl-[acyl-carrier protein] (n-C18:1)  (cytosol)

28. Acyl-[acyl-carrier-protein] synthetase  (n-C16:0) (AACPS3), EC 6.2.1.20
   Acyl carrier protein + ATP + Hexadecanoate (n-C16:0) => AMP + Palmitoyl-ACP (n-C16:0ACP) + Diphosphate  (cytosol)
   Genes: WP_083448818.1

29. Acyl-[acyl-carrier-protein] synthetase  (n-C16:1) (AACPS4)
   Acyl carrier protein + ATP + Hexadecenoate (n-C16:1) => AMP + Cis-hexadec-9-enoyl-[acyl-carrier protein] (n-C16:1) + Diphosphate  (cytosol)
   Genes: WP_083448818.1

30. Acyl-[acyl-carrier-protein] synthetase  (n-C18:1) (AACPS5)
   Acyl carrier protein + ATP + Octadecenoate (n-C18:1) => AMP + Cis-octadec-11-enoyl-[acyl-carrier protein] (n-C18:1) + Diphosphate  (cytosol)
   Genes: WP_083448818.1

31. Acyl-[acyl-carrier-protein] synthetase  (n-C18:0) (AACPS6), EC 6.2.1.20
   Acyl carrier protein + ATP + Octadecanoate (n-C18:0) => AMP + Octadecanoyl-ACP (n-C18:0ACP) + Diphosphate  (cytosol)
   Genes: WP_083448818.1

32. Acyl-[acyl-carrier-protein] synthetase  (n-C12:0) (AACPS7), EC 6.2.1.
   Acyl carrier protein + ATP + Dodecanoate (n-C12:0) => AMP + Dodecanoyl-ACP (n-C12:0ACP) + Diphosphate  (cytosol)
   Genes: WP_083448818.1

33. 3-oxoacyl-[acyl-carrier-protein] synthase (n-C14:0) (3OAS140), EC 2.3.1.86
   Dodecanoyl-ACP (n-C12:0ACP) + H+ + Malonyl-[acyl-carrier protein] => 3-Oxotetradecanoyl-[acyl-carrier protein] + Acyl carrier protein + CO2  (cytosol)
   Genes: WP_045740744.1 or WP_045740746.1 or WP_045742324.1 or WP_045743473.1

34. 3-oxoacyl-[acyl-carrier-protein] reductase (n-C14:0) (3OAR140), EC 2.3.1.86
   3-Oxotetradecanoyl-[acyl-carrier protein] + H+ + NADPH <=> (R)-3-Hydroxytetradecanoyl-[acyl-carrier protein] + NADP+  (cytosol)
   Genes: WP_045740605.1 or WP_045740747.1 or WP_045745821.1 or WP_045746050.1 or WP_045746234.1

35. Acyl-[acyl-carrier-protein] synthetase  (n-C10:0) (AACPS8), EC 6.2.1.20
   Acyl carrier protein + ATP + Decanoate (n-C10:0) => AMP + Decanoyl-ACP (n-C10:0ACP) + Diphosphate  (cytosol)
   Genes: WP_083448818.1

36. 3-oxoacyl-[acyl-carrier-protein] synthase (n-C12:0) (3OAS120), EC 2.3.1.86
   Decanoyl-ACP (n-C10:0ACP) + H+ + Malonyl-[acyl-carrier protein] => 3-Oxododecanoyl-[acyl-carrier protein] + Acyl carrier protein + CO2  (cytosol)
   Genes: WP_045740744.1 or WP_045740746.1 or WP_045742324.1 or WP_045743473.1

37. 3-oxoacyl-[acyl-carrier-protein] reductase (n-C12:0) (3OAR120), EC 2.3.1.86
   3-Oxododecanoyl-[acyl-carrier protein] + H+ + NADPH <=> (R)-3-Hydroxydodecanoyl-[acyl-carrier protein] + NADP+  (cytosol)
   Genes: WP_045740605.1 or WP_045740747.1 or WP_045745821.1 or WP_045746050.1 or WP_045746234.1

38. Acyl-[acyl-carrier-protein] synthetase  (n-C8:0) (AACPS9), EC 6.2.1.
   Acyl carrier protein + ATP + Octanoate (n-C8:0) => AMP + Octanoyl-ACP (n-C8:0ACP) + Diphosphate  (cytosol)
   Genes: WP_083448818.1

39. 3-oxoacyl-[acyl-carrier-protein] synthase (n-C10:0) (3OAS100), EC 2.3.1.86
   H+ + Malonyl-[acyl-carrier protein] + Octanoyl-ACP (n-C8:0ACP) => 3-Oxodecanoyl-[acyl-carrier protein] + Acyl carrier protein + CO2  (cytosol)
   Genes: WP_045740744.1 or WP_045740746.1 or WP_045742324.1 or WP_045743473.1

40. 3-oxoacyl-[acyl-carrier-protein] reductase (n-C10:0) (3OAR100), EC 2.3.1.86
   3-Oxodecanoyl-[acyl-carrier protein] + H+ + NADPH <=> (R)-3-Hydroxydecanoyl-[acyl-carrier protein] + NADP+  (cytosol)
   Genes: WP_045740605.1 or WP_045740747.1 or WP_045745821.1 or WP_045746050.1 or WP_045746234.1

41. 3-hydroxyacyl-[acyl-carrier-protein] dehydratase (n-C10:0) (3HAD100), EC 4.2.1.59
   (R)-3-Hydroxydecanoyl-[acyl-carrier protein] => H2O + Trans-Dec-2-enoyl-[acyl-carrier protein]  (cytosol)

42. Trans-2-decenoyl-ACP isomerase (T2DECAI)
   Trans-Dec-2-enoyl-[acyl-carrier protein] <=> Cis-dec-3-enoyl-[acyl-carrier protein] (n-C10:1)  (cytosol)

43. 3-oxoacyl-[acyl-carrier-protein] synthase (n-C12:1) (3OAS121), EC 2.3.1.41
   Cis-dec-3-enoyl-[acyl-carrier protein] (n-C10:1) + H+ + Malonyl-[acyl-carrier protein] => 3-oxo-cis-dodec-5-enoyl-[acyl-carrier protein] + Acyl carrier protein + CO2  (cytosol)
   Genes: WP_045740744.1 or WP_045740746.1 or WP_045742324.1

44. 3-oxoacyl-[acyl-carrier-protein] reductase (n-C12:1) (3OAR121), EC 1.1.1.100
   3-oxo-cis-dodec-5-enoyl-[acyl-carrier protein] + H+ + NADPH => (R)-3-hydroxy-cis-dodec-5-enoyl-[acyl-carrier protein] + NADP+  (cytosol)
   Genes: WP_045740605.1 or WP_045740747.1 or WP_045745821.1 or WP_045746050.1 or WP_045746234.1

45. 3-hydroxyacyl-[acyl-carrier-protein] dehydratase (n-C12:1) (3HAD121), EC 4.2.1.61
   (R)-3-hydroxy-cis-dodec-5-enoyl-[acyl-carrier protein] => H2O + Trans-3-cis-5-dodecenoyl-[acyl-carrier protein]  (cytosol)

46. Enoyl-[acyl-carrier-protein] reductase (NADH) (n-C12:1) (EAR121x), EC 1.3.1.9
   H+ + NADH + Trans-3-cis-5-dodecenoyl-[acyl-carrier protein] => Cis-dodec-5-enoyl-[acyl-carrier protein] (n-C12:1) + NAD+  (cytosol)

47. 3-oxoacyl-[acyl-carrier-protein] synthase (n-C14:1) (3OAS141), EC 2.3.1.41
   Cis-dodec-5-enoyl-[acyl-carrier protein] (n-C12:1) + H+ + Malonyl-[acyl-carrier protein] => 3-oxo-cis-myristol-7-eoyl-[acyl-carrier protein] + Acyl carrier protein + CO2  (cytosol)
   Genes: WP_045740744.1 or WP_045740746.1 or WP_045742324.1

48. 3-oxoacyl-[acyl-carrier-protein] reductase (n-C14:1) (3OAR141), EC 1.1.1.100
   3-oxo-cis-myristol-7-eoyl-[acyl-carrier protein] + H+ + NADPH => (R)-3-hydroxy-cis-myristol-7-eoyl-[acyl-carrier protein] + NADP+  (cytosol)
   Genes: WP_045740605.1 or WP_045740747.1 or WP_045745821.1 or WP_045746050.1 or WP_045746234.1

49. 3-hydroxyacyl-[acyl-carrier-protein] dehydratase (n-C14:1) (3HAD141), EC 4.2.1.61
   (R)-3-hydroxy-cis-myristol-7-eoyl-[acyl-carrier protein] => H2O + Trans-3-cis-7-myristoleoyl-[acyl-carrier protein]  (cytosol)

50. Enoyl-[acyl-carrier-protein] reductase (NADH) (n-C14:1) (EAR141x), EC 1.3.1.9
   H+ + NADH + Trans-3-cis-7-myristoleoyl-[acyl-carrier protein] => NAD+ + Cis-tetradec-7-enoyl-[acyl-carrier protein] (n-C14:1)  (cytosol)

51. D-alanine-D-alanine ligase (reversible) (ALAALAr), EC 6.3.2.4
   2 D-Alanine + ATP <=> ADP + D-Alanyl-D-alanine + H+ + Phosphate  (cytosol)
   Genes: WP_045739865.1 or WP_045746019.1 or WP_083448898.1

52. UDP-N-acetylmuramoyl-L-alanyl-D-glutamyl-meso-2,6-diaminopimeloyl-D-alanyl-D-alanine synthetase (UGMDDS), EC 6.3.2.10
   D-Alanyl-D-alanine + ATP + UDP-N-acetylmuramoyl-L-alanyl-D-gamma-glutamyl-meso-2,6-diaminopimelate => ADP + H+ + Phosphate + UDP-N-acetylmuramoyl-L-alanyl-D-glutamyl-meso-2,6-diaminopimeloyl-D-alanyl-D-alanine  (cytosol)
   Genes: WP_045741357.1

53. Phospho-N-acetylmuramoyl-pentapeptide-transferase (meso-2,6-diaminopimelate) (PAPPT3), EC 2.7.8.13
   Undecaprenyl phosphate + UDP-N-acetylmuramoyl-L-alanyl-D-glutamyl-meso-2,6-diaminopimeloyl-D-alanyl-D-alanine => Undecaprenyl-diphospho-N-acetylmuramoyl-L-alanyl-D-glutamyl-meso-2,6-diaminopimeloyl-D-alanyl-D-alanine + UMP  (cytosol)
   Genes: WP_045741356.1

54. UDP-N-acetylglucosamine-N-acetylmuramyl-(pentapeptide)pyrophosphoryl-undecaprenol N-acetylglucosamine transferase (UAGPT3), EC 2.4.1.227
   UDP-N-acetyl-D-glucosamine + Undecaprenyl-diphospho-N-acetylmuramoyl-L-alanyl-D-glutamyl-meso-2,6-diaminopimeloyl-D-alanyl-D-alanine => H+ + Undecaprenyl-diphospho-N-acetylmuramoyl-(N-acetylglucosamine)-L-ala-D-glu-meso-2,6-diaminopimeloyl-D-ala-D-ala + UDP  (cytosol)
   Genes: WP_045741354.1 or WP_045743878.1

55. PBP substrate translocator (UAAGMDt)
   Undecaprenyl-diphospho-N-acetylmuramoyl-(N-acetylglucosamine)-L-ala-D-glu-meso-2,6-diaminopimeloyl-D-ala-D-ala [cytosol] <=> Undecaprenyl-diphospho-N-acetylmuramoyl-(N-acetylglucosamine)-L-ala-D-glu-meso-2,6-diaminopimeloyl-D-ala-D-ala [extracellular space]
   Genes: WP_083449550.1

56. Murein polymerizing transglycosylase 2 (three linked units) (MPTG2ex)
   Two linked disacharide pentapeptide murein units (uncrosslinked, middle of chain) + Undecaprenyl-diphospho-N-acetylmuramoyl-(N-acetylglucosamine)-L-ala-D-glu-meso-2,6-diaminopimeloyl-D-ala-D-ala => H+ + Three linked disacharide pentapeptide murein units (uncrosslinked, middle of chain) + Undecaprenyl diphosphate  (extracellular space)
   Genes: WP_045739859.1

57. Murein crosslinking transpeptidase 1A:(A2pm->D-ala) (periplasm) (MCTP2Aex)
   Three linked disacharide pentapeptide murein units (uncrosslinked, middle of chain) => 2 D-Alanine + Three disacharide linked murein units (pentapeptide crosslinked tetrapeptide (A2pm->D-ala) tetrapeptide corsslinked tetrapeptide (A2pm->D-ala)) (middle of chain)  (extracellular space)
   Genes: WP_045739859.1

58. Murein polymerizing transglycosylase (MPTGex)
   2 Undecaprenyl-diphospho-N-acetylmuramoyl-(N-acetylglucosamine)-L-ala-D-glu-meso-2,6-diaminopimeloyl-D-ala-D-ala => 2 H+ + Two linked disacharide pentapeptide murein units (uncrosslinked, middle of chain) + 2 Undecaprenyl diphosphate  (extracellular space)
   Genes: WP_045739859.1

59. Murein crosslinking transpeptidase 1A:(A2pm->D-ala) (periplasm) (MCTP1Aex)
   Two linked disacharide pentapeptide murein units (uncrosslinked, middle of chain) => D-Alanine + Two disacharide linked murein units, pentapeptide crosslinked tetrapeptide (A2pm->D-ala) (middle of chain)  (extracellular space)
   Genes: WP_045739859.1

60. Murein crosslinking transpeptidase 1B:(A2pm->A2pm) (periplasm) (MCTP1Bex)
   Two linked disacharide pentapeptide murein units (uncrosslinked, middle of chain) => D-Alanyl-D-alanine + Two disacharide linked murein units, pentapeptide corsslinked tripeptide (A2pm->A2pm) (middle of chain)  (extracellular space)
   Genes: WP_045739859.1

61. Fatty-acid-CoA ligase (decanoate transport via vectoral Co-A coupling) (FACOAL100t2pp)
   ATP [cytosol] + CoA [cytosol] + Decanoate (n-C10:0) [periplasm] + H+ [periplasm] => AMP [cytosol] + Decanoyl-CoA (n-C10:0CoA) [cytosol] + H+ [cytosol] + Diphosphate [cytosol]
   Genes: WP_045740125.1 or WP_045742169.1 or WP_045744177.1

62. Fatty-acid-CoA thioesterase (decanoate) (FACOAE100), EC 3.1.2.2
   Decanoyl-CoA (n-C10:0CoA) + H2O => CoA + Decanoate (n-C10:0) + H+  (cytosol)
   Genes: WP_045741302.1

63. Fatty-acid-CoA ligase (dodecanoate transport via vectoral Co-A coupling) (FACOAL120t2pp)
   ATP [cytosol] + CoA [cytosol] + Dodecanoate (n-C12:0) [periplasm] + H+ [periplasm] => AMP [cytosol] + Dodecanoyl-CoA (n-C12:0CoA) [cytosol] + H+ [cytosol] + Diphosphate [cytosol]
   Genes: WP_045740125.1 or WP_045742169.1 or WP_045744177.1

64. Fatty-acid-CoA thioesterase (dodecanoate) (FACOAE120), EC 3.1.2.2
   Dodecanoyl-CoA (n-C12:0CoA) + H2O => CoA + Dodecanoate (n-C12:0) + H+  (cytosol)
   Genes: WP_045741302.1

65. Fatty-acid-CoA ligase (tetradecanoate transport via vectoral Co-A coupling) (FACOAL140t2pp)
   ATP [cytosol] + CoA [cytosol] + H+ [periplasm] + Tetradecanoate (n-C14:0) [periplasm] => AMP [cytosol] + H+ [cytosol] + Diphosphate [cytosol] + Tetradecanoyl-CoA (n-C14:0CoA) [cytosol]
   Genes: WP_045740125.1 or WP_045742169.1 or WP_045744177.1

66. Fatty-acid-CoA thioesterase (tetradecanoate) (FACOAE140), EC 3.1.2.2
   H2O + Tetradecanoyl-CoA (n-C14:0CoA) => CoA + H+ + Tetradecanoate (n-C14:0)  (cytosol)
   Genes: WP_045741302.1 or WP_045748008.1

67. Fatty-acid-CoA ligase (tetradecenoate transport via vectoral Co-A coupling) (FACOAL141t2pp)
   ATP [cytosol] + CoA [cytosol] + H+ [periplasm] + Tetradecenoate (n-C14:1) [periplasm] => AMP [cytosol] + H+ [cytosol] + Diphosphate [cytosol] + Tetradecenoyl-CoA (n-C14:1CoA) [cytosol]
   Genes: WP_045740125.1 or WP_045742169.1 or WP_045744177.1

68. Fatty-acid-CoA thioesterase (tetradecenoate) (FACOAE141)
   H2O + Tetradecenoyl-CoA (n-C14:1CoA) => CoA + H+ + Tetradecenoate (n-C14:1)  (cytosol)
   Genes: WP_045741302.1

69. Fatty-acid-CoA ligase (hexadecanoate transport via vectoral Co-A coupling) (FACOAL160t2pp)
   ATP [cytosol] + CoA [cytosol] + H+ [periplasm] + Hexadecanoate (n-C16:0) [periplasm] => AMP [cytosol] + H+ [cytosol] + Palmitoyl-CoA (n-C16:0CoA) [cytosol] + Diphosphate [cytosol]
   Genes: WP_045740125.1 or WP_045742169.1 or WP_045744177.1

70. Fatty-acid-CoA thioesterase (hexadecanoate) (FACOAE160), EC 3.1.2.22
   H2O + Palmitoyl-CoA (n-C16:0CoA) => CoA + H+ + Hexadecanoate (n-C16:0)  (cytosol)
   Genes: WP_045741302.1 or WP_045748008.1

71. Fatty-acid-CoA ligase (hexadecenoate transport via vectoral Co-A coupling) (FACOAL161t2pp)
   ATP [cytosol] + CoA [cytosol] + H+ [periplasm] + Hexadecenoate (n-C16:1) [periplasm] => AMP [cytosol] + H+ [cytosol] + Hexadecenoyl-CoA (n-C16:1CoA) [cytosol] + Diphosphate [cytosol]
   Genes: WP_045740125.1 or WP_045742169.1 or WP_045744177.1

72. Fatty-acid-CoA thioesterase (hexadecenoate) (FACOAE161)
   H2O + Hexadecenoyl-CoA (n-C16:1CoA) => CoA + H+ + Hexadecenoate (n-C16:1)  (cytosol)
   Genes: WP_045741302.1 or WP_045748008.1

73. Fatty-acid-CoA ligase (octadecanoate transport via vectoral Co-A coupling) (FACOAL180t2pp)
   ATP [cytosol] + CoA [cytosol] + H+ [periplasm] + Octadecanoate (n-C18:0) [periplasm] => AMP [cytosol] + H+ [cytosol] + Diphosphate [cytosol] + Stearoyl-CoA (n-C18:0CoA) [cytosol]
   Genes: WP_045740125.1 or WP_045742169.1 or WP_045744177.1

74. Fatty-acid-CoA thioesterase (octadecanoate) (FACOAE180), EC 3.1.2.2
   H2O + Stearoyl-CoA (n-C18:0CoA) => CoA + H+ + Octadecanoate (n-C18:0)  (cytosol)
   Genes: WP_045741302.1

75. Fatty-acid-CoA ligase (octadecenoate transport via vectoral Co-A coupling) (FACOAL181t2pp)
   ATP [cytosol] + CoA [cytosol] + H+ [periplasm] + Octadecenoate (n-C18:1) [periplasm] => AMP [cytosol] + H+ [cytosol] + Octadecenoyl-CoA (n-C18:1CoA) [cytosol] + Diphosphate [cytosol]
   Genes: WP_045740125.1 or WP_045742169.1 or WP_045744177.1

76. Fatty-acid-CoA thioesterase (octadecenoate) (FACOAE181)
   H2O + Octadecenoyl-CoA (n-C18:1CoA) => CoA + H+ + Octadecenoate (n-C18:1)  (cytosol)
   Genes: WP_045741302.1

77. Fatty-acid-CoA ligase (hexanoate transport via vectoral Co-A coupling) (FACOAL60t2pp)
   ATP [cytosol] + CoA [cytosol] + H+ [periplasm] + Hexanoate (n-C6:0) [periplasm] => AMP [cytosol] + H+ [cytosol] + Hexanoyl-CoA (n-C6:0CoA) [cytosol] + Diphosphate [cytosol]
   Genes: WP_045740125.1 or WP_045742169.1 or WP_045744177.1

78. Fatty-acid-CoA thioesterase (hexanoate) (FACOAE60)
   H2O + Hexanoyl-CoA (n-C6:0CoA) => CoA + H+ + Hexanoate (n-C6:0)  (cytosol)
   Genes: WP_045741302.1

79. Fatty-acid-CoA ligase (octanoate transport via vectoral Co-A coupling) (FACOAL80t2pp)
   ATP [cytosol] + CoA [cytosol] + H+ [periplasm] + Octanoate (n-C8:0) [periplasm] => AMP [cytosol] + H+ [cytosol] + Octanoyl-CoA (n-C8:0CoA) [cytosol] + Diphosphate [cytosol]
   Genes: WP_045740125.1 or WP_045742169.1 or WP_045744177.1

80. Fatty-acid-CoA thioesterase (octanoate) (FACOAE80)
   H2O + Octanoyl-CoA (n-C8:0CoA) => CoA + H+ + Octanoate (n-C8:0)  (cytosol)
   Genes: WP_045741302.1

81. Glucosamine-1-phosphate N-acetyltransferase (G1PACT), EC 2.3.1.157
   Acetyl-CoA + D-Glucosamine 1-phosphate => N-Acetyl-D-glucosamine 1-phosphate + CoA + H+  (cytosol)
   Genes: WP_045740063.1 or WP_083449266.1

82. UDP-N-acetylglucosamine diphosphorylase (UAGDP), EC 2.7.7.23
   N-Acetyl-D-glucosamine 1-phosphate + H+ + UTP => Diphosphate + UDP-N-acetyl-D-glucosamine  (cytosol)
   Genes: WP_045740063.1 or WP_083449266.1

83. UDP-N-acetylglucosamine 1-carboxyvinyltransferase (UAGCVT), EC 2.5.1.7
   Phosphoenolpyruvate + UDP-N-acetyl-D-glucosamine => Phosphate + UDP-N-acetyl-3-O-(1-carboxyvinyl)-D-glucosamine  (cytosol)
   Genes: WP_045742425.1 or WP_045744571.1

84. UDP-N-acetylenolpyruvoylglucosamine reductase (UAPGR), EC 1.3.1.98
   H+ + NADPH + UDP-N-acetyl-3-O-(1-carboxyvinyl)-D-glucosamine => NADP+ + UDP-N-acetylmuramate  (cytosol)
   Genes: WP_083448758.1

85. UDP-N-acetylmuramoyl-L-alanine synthetase (UAMAS), EC 6.3.2.8
   L-Alanine + ATP + UDP-N-acetylmuramate => ADP + H+ + Phosphate + UDP-N-acetylmuramoyl-L-alanine  (cytosol)
   Genes: WP_045741353.1

86. UDP-N-acetylmuramoyl-L-alanyl-D-glutamate synthetase (UAMAGS), EC 6.3.2.9
   ATP + D-Glutamate + UDP-N-acetylmuramoyl-L-alanine => ADP + H+ + Phosphate + UDP-N-acetylmuramoyl-L-alanyl-D-glutamate  (cytosol)
   Genes: WP_045748165.1

87. UDP-N-acetylmuramoyl-L-alanyl-D-glutamyl-meso-2,6-diaminopimelate synthetase (UAAGDS), EC 6.3.2.13
   Meso-2,6-Diaminoheptanedioate + ATP + UDP-N-acetylmuramoyl-L-alanyl-D-glutamate => ADP + H+ + Phosphate + UDP-N-acetylmuramoyl-L-alanyl-D-gamma-glutamyl-meso-2,6-diaminopimelate  (cytosol)
   Genes: WP_045745981.1 or WP_083448892.1

88. Alpha-D-glucose cytidylyltransferase (G1PCTYT), EC 2.7.7.33
   CTP + D-Glucose 1-phosphate + H+ <=> Diphosphate + CDP-glucose  (cytosol)

89. CDP glucose 4 6 dehydratase (CDPGLC46DH), EC 4.2.1.45
   CDP-glucose => H2O + CDP-4-dehydro-6-deoxy-D-glucose  (cytosol)

90. CDP 4 dehydro 6 deoxyglucose reductase (CDP4D6DGLCRx)
   H+ + NADH + CDP-4-dehydro-6-deoxy-D-glucose => H2O + NAD+ + CDP-4-dehydro-3-6-dideoxy-D-glucose  (cytosol)

91. CDP abequose synthase (CDPABEQS)
   H+ + NADH + CDP-4-dehydro-3-6-dideoxy-D-glucose => NAD+ + CDP-abequose  (cytosol)

92. Abequosyl transferase (UDCPAT)
   CDP-abequose + Undecaprenyl diphosphate galactose-rhamnose-mannose => CDP + H+ + Undecaprenyl diphosphate galactose-rhamnose-mannose-abequose  (cytosol)

93. O-antigen Acetyl-Transferase (OACT)
   Acetyl-CoA + Undecaprenyl diphosphate galactose-rhamnose-mannose-abequose => CoA + Undecaprenyl diphosphate galactose-rhamnose-mannose-abequose-acetyl  (cytosol)

94. Glucose-1-phosphate thymidylyltransferase (G1PTT), EC 2.7.7.24
   DTTP + D-Glucose 1-phosphate + H+ => DTDPglucose + Diphosphate  (cytosol)
   Genes: WP_045747038.1

95. DTDPglucose 4,6-dehydratase (TDPGDH), EC 4.2.1.46
   DTDPglucose => DTDP-4-dehydro-6-deoxy-D-glucose + H2O  (cytosol)
   Genes: WP_045744815.1 or WP_045747037.1 or WP_063775505.1

96. DTDP-4-dehydrorhamnose 3,5-epimerase (TDPDRE), EC 5.1.3.13
   DTDP-4-dehydro-6-deoxy-D-glucose => DTDP-4-dehydro-6-deoxy-L-mannose  (cytosol)
   Genes: WP_045747039.1

97. DTDP-4-dehydrorhamnose reductase (TDPDRR), EC 1.1.1.133
   DTDP-4-dehydro-6-deoxy-L-mannose + H+ + NADPH => DTDP-L-rhamnose + NADP+  (cytosol)
   Genes: WP_083449579.1

98. Rhamnosyl transferase (UDCPRT)
   DTDP-L-rhamnose + Undecaprenyl diphosphate galactose => DTDP + H+ + Undecaprenyl diphosphate galactose-rhamnose  (cytosol)

99. Mannosyl transferase (UDCPMT)
   GDP-D-mannose + Undecaprenyl diphosphate galactose-rhamnose => GDP + H+ + Undecaprenyl diphosphate galactose-rhamnose-mannose  (cytosol)

100. UTP-glucose-1-phosphate uridylyltransferase (irreversible) (GALUi), EC 2.7.7.9
   D-Glucose 1-phosphate + H+ + UTP => Diphosphate + UDPglucose  (cytosol)
   Genes: WP_045739874.1 or WP_045740084.1

101. UDPglucose 6-dehydrogenase (UDPGD), EC 1.1.1.22
   H2O + 2 NAD+ + UDPglucose => 3 H+ + 2 NADH + UDP-D-glucuronate  (cytosol)
   Genes: WP_045741418.1 or WP_045744814.1 or WP_045745573.1

102. Glutamine-fructose-6-phosphate transaminase (GF6PTA), EC 2.6.1.16
   D-Fructose 6-phosphate + L-Glutamine => D-Glucosamine 6-phosphate + L-Glutamate  (cytosol)
   Genes: WP_045744311.1 or WP_045744519.1 or WP_045746608.1

103. Phosphoglucosamine mutase (PGAMT), EC 5.4.2.10
   D-Glucosamine 1-phosphate <=> D-Glucosamine 6-phosphate  (cytosol)

104. Myo-inositol 1-phosphatase (MI1PP), EC 3.1.3.25
   H2O + 1D-myo-Inositol 1-phosphate => Myo-Inositol + Phosphate  (cytosol)
   Genes: WP_045741043.1 or WP_045742943.1 or WP_045743102.1 or WP_045743981.1 or WP_045745254.1 or WP_052721029.1

105. Undecaprenyl-diphosphatase (UDCPDP)
   H2O + Undecaprenyl diphosphate => H+ + Phosphate + Undecaprenyl phosphate  (cytosol)
   Genes: WP_045745466.1 or WP_052721194.1

106. Undecaprenol-phosphate galactosephosphotransferase (UDCPGT)
   2 H+ + Undecaprenyl phosphate + UDPgalactose => UMP + Undecaprenyl diphosphate galactose  (cytosol)

107. GDP-mannose phyrophosphatase (GDPMNP), EC 3.6.1.21
   GDP-D-mannose + H2O => GMP + 2 H+ + D-Mannose 1-phosphate  (cytosol)

108. Mannose-1-phosphate guanylyltransferase (GDP) (MAN1PT2), EC 2.7.7.22
   GDP + H+ + D-Mannose 1-phosphate => GDP-D-mannose + Phosphate  (cytosol)
   Genes: WP_045743327.1 or WP_083449266.1